Organism: Marinibacterium profundimaris. Proteins placed by automatic annotation (unreviewed entries).

Sub-pathway: XMP from IMP
Step 1 of 1: IMP dehydrogenase (EC 1.1.1.205). Genes: guaB (ATO3_01220, A0A225NVN3)
  IMP + NAD(+) + H2O = XMP + NADH + H(+) [RHEA:11708]

Pathway: XMP biosynthesis via de novo pathway (purine metabolism) in Marinibacterium profundimaris.
